FAD biosynthesis in Actinomadura soli

Class: Cofactor biosynthesis. Proteins placed by automatic annotation (unreviewed entries).

Sub-pathway: FAD from FMN
Step 1 of 1: FAD synthase (EC 2.7.7.2); riboflavin kinase (EC 2.7.1.26). Genes: ETD83_03225 (A0A5C4JJY1)
  FMN + ATP + H(+) = FAD + diphosphate [RHEA:17237]
  riboflavin + ATP = FMN + ADP + H(+) [RHEA:14357]
